EMBL GEMs Chitinimonas koreensis DSM 17726: Cofactor and Prosthetic Group Biosynthesis
Organism: Chitinimonas koreensis DSM 17726
137 reactions and 129 genes.
The model file names no subsystems; reactions are grouped by the subsystem or pathway that their identifiers have in BiGG, VMH, KEGG or MetaCyc, so a group may be only a fragment of its pathway.

reaction | equation | compartment | EC | gene rule | PMID
4-amino-4-deoxychorismate synthase | Chorismate + L-Glutamine => 4-amino-4-deoxychorismate + L-Glutamate | cytosol | 2.6.1.85 | WP_028446533.1 and WP_028447845.1 | -
4-aminobenzoate synthase | 4-amino-4-deoxychorismate => 4-Aminobenzoate + H+ + Pyruvate | cytosol | 4.1.3.38 | WP_051319392.1 or WP_084300575.1 | -
Dihydropteroate synthase | 4-Aminobenzoate + 6-hydroxymethyl-dihydropterin pyrophosphate => Dihydropteroate + Diphosphate | cytosol | 2.5.1.15 | WP_034606449.1 | -
Dihydrofolate synthase | ATP + Dihydropteroate + L-Glutamate => ADP + 7,8-Dihydrofolate + H+ + Phosphate | cytosol | 6.3.2.17 | WP_028446844.1 | -
Dihydrofolate reductase | 7,8-Dihydrofolate + H+ + NADPH <=> NADP+ + 5,6,7,8-Tetrahydrofolate | cytosol | 1.5.1.3 | WP_034607083.1 | -
1-deoxy-D-xylulose 5-phosphate synthase | Glyceraldehyde 3-phosphate + H+ + Pyruvate => CO2 + 1-deoxy-D-xylulose 5-phosphate | cytosol | 2.2.1.7 | WP_028445404.1 | -
1-deoxy-D-xylulose reductoisomerase | 1-deoxy-D-xylulose 5-phosphate + H+ + NADPH => 2-C-methyl-D-erythritol 4-phosphate + NADP+ | cytosol | 1.1.1.267 | WP_028446561.1 | -
2-C-methyl-D-erythritol 4-phosphate cytidylyltransferase | 2-C-methyl-D-erythritol 4-phosphate + CTP + H+ => 4-(cytidine 5'-diphospho)-2-C-methyl-D-erythritol + Diphosphate | cytosol | 2.7.7.60 | WP_028445078.1 | -
4-(cytidine 5'-diphospho)-2-C-methyl-D-erythritol kinase | 4-(cytidine 5'-diphospho)-2-C-methyl-D-erythritol + ATP => 2-phospho-4-(cytidine 5'-diphospho)-2-C-methyl-D-erythritol + ADP + H+ | cytosol | 2.7.1.148 | WP_028445873.1 | -
2-C-methyl-D-erythritol 2,4-cyclodiphosphate synthase | 2-phospho-4-(cytidine 5'-diphospho)-2-C-methyl-D-erythritol => 2-C-methyl-D-erythritol 2,4-cyclodiphosphate + CMP | cytosol | 4.6.1.12 | WP_028445079.1 | -
2C-methyl-D-erythritol 2,4 cyclodiphosphate dehydratase | 2-C-methyl-D-erythritol 2,4-cyclodiphosphate + NADH => 1-hydroxy-2-methyl-2-(E)-butenyl 4-diphosphate + H2O + NAD+ | cytosol | - | WP_028445353.1 or WP_034606332.1 | -
1-hydroxy-2-methyl-2-(E)-butenyl 4-diphosphate reductase (dmpp) | H+ + 1-hydroxy-2-methyl-2-(E)-butenyl 4-diphosphate + NADH => Dimethylallyl diphosphate + H2O + NAD+ | cytosol | 1.17.1.2 | WP_028448083.1 or WP_034605870.1 | -
Dimethylallyltranstransferase | Dimethylallyl diphosphate + Isopentenyl diphosphate => Geranyl diphosphate + Diphosphate | cytosol | 2.5.1.1 | WP_028445403.1 | -
Geranyltranstransferase | Geranyl diphosphate + Isopentenyl diphosphate => Farnesyl diphosphate + Diphosphate | cytosol | 2.5.1.10 | WP_028444496.1 or WP_028445403.1 | -
Heme O synthase | Farnesyl diphosphate + H2O + Protoheme => Heme O + Diphosphate | cytosol | 2.5.1.- | WP_034606077.1 | -
Octaprenyl pyrophosphate synthase | Farnesyl diphosphate + 5 Isopentenyl diphosphate => All-trans-Octaprenyl diphosphate + 5 Diphosphate | cytosol | 2.5.1.90 | WP_028447579.1 | -
1,4-dihydroxy-2-naphthoate octaprenyltransferase | 1,4-Dihydroxy-2-naphthoate + All-trans-Octaprenyl diphosphate => 2-Demethylmenaquinone 8 + CO2 + H+ + Diphosphate | cytosol | - | - | -
S-adenosylmethione:2-demethylmenaquinone methyltransferase | 2-Demethylmenaquinone 8 + S-Adenosyl-L-methionine => S-Adenosyl-L-homocysteine + H+ + Menaquinone 8 | cytosol | - | WP_028445598.1 or WP_028447620.1 or WP_034606353.1 | -
L-aspartate oxidase | L-Aspartate + Menaquinone 8 => H+ + Iminoaspartate + Menaquinol 8 | cytosol | - | WP_028445202.1 | -
Quinolinate synthase | Dihydroxyacetone phosphate + Iminoaspartate => 2 H2O + Phosphate + Quinolinate | cytosol | 2.5.1.72 | WP_034606098.1 | -
Nicotinate-nucleotide diphosphorylase (carboxylating) | 2 H+ + 5-Phospho-alpha-D-ribose 1-diphosphate + Quinolinate => CO2 + Nicotinate D-ribonucleotide + Diphosphate | cytosol | 2.4.2.19 | WP_028445319.1 | -
Hydroxybenzoate octaprenyltransferase | 4-Hydroxybenzoate + All-trans-Octaprenyl diphosphate => 3-Octaprenyl-4-hydroxybenzoate + Diphosphate | cytosol | 2.5.1.39 | WP_028445264.1 | -
Octaprenyl-hydroxybenzoate decarboxylase | 3-Octaprenyl-4-hydroxybenzoate + H+ => 2-Octaprenylphenol + CO2 | cytosol | 4.1.1.98 | WP_028447862.1 | -
2-Octaprenylphenol hydroxylase | 2-Octaprenylphenol + 0.5 O2 => 2-Octaprenyl-6-hydroxyphenol | cytosol | - | WP_028447617.1 | -
Undecaprenyl diphosphate synthase | Farnesyl diphosphate + 8 Isopentenyl diphosphate => 8 Diphosphate + Undecaprenyl diphosphate | cytosol | 2.5.1, 2.5.1.31, 2.5.1. | WP_028446559.1 | -
Isopentenyl-diphosphate D-isomerase | Isopentenyl diphosphate <=> Dimethylallyl diphosphate | cytosol | 5.3.3.2 | WP_028445109.1 | -
1-hydroxy-2-methyl-2-(E)-butenyl 4-diphosphate reductase (ipdp) | H+ + 1-hydroxy-2-methyl-2-(E)-butenyl 4-diphosphate + NADH => H2O + Isopentenyl diphosphate + NAD+ | cytosol | 1.17.1.2 | WP_028448083.1 or WP_034605870.1 | -
Pyridoxine 5'-phosphate synthase | 1-deoxy-D-xylulose 5-phosphate + NAD+ + O-Phospho-4-hydroxy-L-threonine => CO2 + H+ + 2 H2O + NADH + Pyridoxine 5'-phosphate + Phosphate | cytosol | - | WP_028445207.1 and WP_028445744.1 | -
Pyridoxine 5'-phosphate oxidase | O2 + Pyridoxine 5'-phosphate => Hydrogen peroxide + Pyridoxal 5'-phosphate | cytosol | 1.4.3.5 | WP_051318859.1 | -
D-alanine transaminase | D-Alanine + Pyridoxal 5'-phosphate => Pyridoxamine 5'-phosphate + Pyruvate | cytosol | - | WP_028445749.1 or WP_028446190.1 or (WP_028445749.1 and WP_028446190.1) | -
Pyridoxamine 5'-phosphate oxidase | H2O + O2 + Pyridoxamine 5'-phosphate => Hydrogen peroxide + Ammonium + Pyridoxal 5'-phosphate | cytosol | 1.4.3.5 | WP_051318859.1 | -
Alanine transaminase | L-Alanine + Pyridoxal 5'-phosphate => Pyridoxamine 5'-phosphate + Pyruvate | cytosol | - | WP_028445749.1 or WP_028446190.1 or (WP_028445749.1 and WP_028446190.1) | -
Thiazole phosphate synthesis | ATP + L-Cysteine + 1-deoxy-D-xylulose 5-phosphate + L-Tyrosine => 4-Methyl-5-(2-phosphoethyl)-thiazole + L-Alanine + AMP + CO2 + H+ + H2O + Diphosphate + 4-Hydroxy-benzyl alcohol | cytosol | - | WP_028444575.1 or WP_028447741.1 | -
Thiamine-phosphate diphosphorylase | 2-Methyl-4-amino-5-hydroxymethylpyrimidine diphosphate + 4-Methyl-5-(2-phosphoethyl)-thiazole + H+ => Diphosphate + Thiamin monophosphate | cytosol | 2.5.1.3 | WP_028447500.1 | -
Thiamine-phosphate kinase | ATP + Thiamin monophosphate => ADP + Thiamine diphosphate | cytosol | 2.7.4.16 | WP_028444575.1 | -
Thiamin pyrophosphatase | H2O + Thiamine diphosphate => H+ + Phosphate + Thiamin monophosphate | cytosol | 3.6.1.15 | WP_028446030.1 | -
Thiazole phosphate synthesis | ATP + Dehydroglycine + 1-deoxy-D-xylulose 5-phosphate + H+ + IscS with bound sulfur + NADPH => 4-Methyl-5-(2-phosphoethyl)-thiazole + AMP + CO2 + 2 H2O + IscS sulfur acceptor protein + NADP+ + Diphosphate | cytosol | - | - | -
ISC Cysteine desulfuration | L-Cysteine + IscS sulfur acceptor protein => L-Alanine + IscS with bound sulfur | cytosol | - | WP_028446330.1 | -
ISC [2Fe-2S] regeneration | [2Fe-1S] desulfurated iron-sulfur cluster + IscS with bound sulfur + IscU scaffold protein => 4 H+ + IscS sulfur acceptor protein + IscU with bound [2Fe-2S] cluster | cytosol | - | WP_028446330.1 and WP_028446331.1 | -
ISC [2Fe-2S] Synthesis II | FADH2 + 2 Fe2+ + 2 IscS with bound sulfur + IscU with bound [2Fe-2S] cluster => FAD + 6 H+ + 2 IscS sulfur acceptor protein + IscU with two bound [2Fe-2S] clusters | cytosol | - | WP_028445509.1 and WP_028446330.1 and WP_028446331.1 | -
ISC [4Fe-4S] Reduction | FADH2 + 2 H+ + IscU with two bound [2Fe-2S] clusters => FAD + IscU with bound [4Fe-4S] cluster | cytosol | - | WP_028446331.1 | -
ISC [4Fe-4S] Transfer | 4 H+ + IscU with bound [4Fe-4S] cluster => [4Fe-4S] iron-sulfur cluster + IscU scaffold protein | cytosol | - | WP_028446331.1 and WP_028446332.1 | -
Lipoate synthase | [4Fe-4S] iron-sulfur cluster + 2 S-Adenosyl-L-methionine + H+ + NAD+ + Octanoate (protein bound) => [2Fe-2S] iron-sulfur cluster + 2 5'-Deoxyadenosine + 2 Fe2+ + Lipoate (protein bound) + 2 L-Methionine + NADH | cytosol | - | WP_028445494.1 | -
Biotin synthase | [2Fe-2S] iron-sulfur cluster + S-Adenosyl-L-methionine + Dethiobiotin => [2Fe-1S] desulfurated iron-sulfur cluster + Biotin + 5'-Deoxyadenosine + H+ + L-Methionine | cytosol | - | WP_051318820.1 | -
Biotin synthase | Dethiobiotin + 2 Sulfur <=> Biotin + Hydrogen sulfide | cytosol | 2.8.1.6 | - | -
5'-deoxyadenosine nuclosidase | 5'-Deoxyadenosine + H2O => 5'-deoxyribose + Adenine | cytosol | - | - | -
Ferrochelatase | Fe2+ + Protoporphyrin => 2 H+ + Protoheme | cytosol | 4.99.1.1 | WP_028444867.1 | -
Sirohydrochlorin ferrochelatase | Fe2+ + Sirohydrochlorin => 3 H+ + Siroheme | cytosol | 4.99.1.4 | WP_034606103.1 | -
ISC [2Fe-2S] Transfer | 4 H+ + IscU with bound [2Fe-2S] cluster => [2Fe-2S] iron-sulfur cluster + IscU scaffold protein | cytosol | - | WP_028446331.1 and WP_028446332.1 | -
MoaD sulfuration (nadh, assumed) | IscS with bound sulfur + MoaD Protein with bound AMP + NADH => AMP + IscS sulfur acceptor protein + MoaD Protein with thiocarboxylate + NAD+ | cytosol | - | WP_028444990.1 and WP_028446330.1 | -
Molybdopterin synthase | Cyclic pyranopterin monophosphate + Cu2+ + 2 MoaD Protein with thiocarboxylate => 5 H+ + 2 MoaD Protein with carboxylate + Molybdopterin | cytosol | - | WP_028444990.1 and WP_051318787.1 | -
Molybdopterin synthase sulfurylase | ATP + H+ + MoaD Protein with carboxylate => MoaD Protein with bound AMP + Diphosphate | cytosol | - | WP_028445798.1 or WP_028446276.1 | -
Molybdopterin adenylyltransferase | ATP + H+ + Molybdopterin => Adenylated molybdopterin + Diphosphate | cytosol | 2.7.7.75 | WP_028445182.1 | -
Bis-molybdenum cofactor synthase | Molybdenum cofactor + Adenylated molybdopterin => AMP + Bis-molybdenum cofactor + Cu2+ | cytosol | - | WP_034606097.1 | -
Bis-molybdopterin guanine dinucleotide synthase (single GDP) | Bis-molybdenum cofactor + GTP + H+ => Bis-molybdopterin mono-guanine dinucleotide + Diphosphate | cytosol | - | WP_028444476.1 or WP_028444989.1 or WP_084300580.1 or (WP_028444476.1 and WP_028444989.1) or (WP_028444476.1 and WP_084300580.1) | -
Bis-molybdopterin guanine dinucleotide synthase | Bis-molybdopterin mono-guanine dinucleotide + GTP + H+ => Bis-molybdopterin guanine dinucleotide + Diphosphate | cytosol | - | WP_028444476.1 or WP_028444989.1 or WP_084300580.1 or (WP_028444476.1 and WP_028444989.1) or (WP_028444476.1 and WP_084300580.1) | -
Molybdenum cofactor synthase | 2 H+ + Molybdate + Adenylated molybdopterin => AMP + Cu2+ + H2O + Molybdenum cofactor | cytosol | - | WP_034606097.1 | -
Gamma-glutamylcysteine synthetase | ATP + L-Cysteine + L-Glutamate => ADP + Gamma-L-Glutamyl-L-cysteine + H+ + Phosphate | cytosol | 6.3.2.2 | - | -
Glutathione synthetase | ATP + Gamma-L-Glutamyl-L-cysteine + Glycine => ADP + Reduced glutathione + H+ + Phosphate | cytosol | 6.3.2.3 | WP_028447225.1 | -
Formaldehyde glutathione ligase (spontaneous) | Formaldehyde + Reduced glutathione <=> Hydroxymethylglutathione | cytosol | 4.4.1.22 | none (spontaneous) | -
Formaldehyde dehydrogenase | Hydroxymethylglutathione + NAD+ <=> S-Formylglutathione + H+ + NADH | cytosol | 1.1.1, 1.1.1.284 | WP_028446153.1 | -
S-Formylglutathione hydralase | S-Formylglutathione + H2O => Formate + Reduced glutathione + H+ | cytosol | 3.1.2.12 | WP_028446152.1 | -
Glutathione oxidoreductase | Oxidized glutathione + H+ + NADPH <=> 2 Reduced glutathione + NADP+ | cytosol | 1.8.1.7 | - | -
Glutamyl-tRNA synthetase | ATP + L-Glutamate + TRNA (Glu) => AMP + L-Glutamyl-tRNA(Glu) + Diphosphate | cytosol | 6.1.1.24 | WP_034608093.1 or WP_051319145.1 | -
Glutamyl-tRNA reductase | L-Glutamyl-tRNA(Glu) + H+ + NADPH => L-Glutamate 1-semialdehyde + NADP+ + TRNA (Glu) | cytosol | 1.2.1.70 | WP_028447264.1 | -
Glutamate-1-semialdehyde aminotransferase | L-Glutamate 1-semialdehyde <=> 5-Amino-4-oxopentanoate | cytosol | 5.4.3.8 | WP_028447507.1 | -
Porphobilinogen synthase | 2 5-Amino-4-oxopentanoate => H+ + 2 H2O + Porphobilinogen | cytosol | 4.2.1.24 | WP_028447187.1 | -
Hydroxymethylbilane synthase | H2O + 4 Porphobilinogen => Hydroxymethylbilane + 4 Ammonium | cytosol | 4.3.1.8 | WP_028445844.1 | -
Uroporphyrinogen-III synthase | Hydroxymethylbilane => H2O + Uroporphyrinogen III | cytosol | 4.2.1.75 | WP_028445845.1 | -
Uroporphyrinogen methyltransferase | 2 S-Adenosyl-L-methionine + Uroporphyrinogen III => 2 S-Adenosyl-L-homocysteine + Dihydrosirohydrochlorin + H+ | cytosol | 2.1.1.107 | WP_028445845.1 or WP_028447912.1 or WP_034606103.1 | -
Sirohydrochlorin dehydrogenase (NAD) | Dihydrosirohydrochlorin + NAD+ => H+ + NADH + Sirohydrochlorin | cytosol | 1.3.1.76 | WP_034606103.1 | -
Uroporphyrinogen decarboxylase (uroporphyrinogen III) | 4 H+ + Uroporphyrinogen III => 4 CO2 + Coproporphyrinogen III | cytosol | 4.1.1.37 | WP_028447868.1 | -
Coproporphyrinogen oxidase (O2 required) | Coproporphyrinogen III + 2 H+ + O2 => 2 CO2 + 2 H2O + Protoporphyrinogen IX | cytosol | 1.3.3.3 | WP_084299821.1 | -
Protoporphyrinogen oxidase (aerobic) | 1.5 O2 + Protoporphyrinogen IX => 3 H2O + Protoporphyrin | cytosol | 1.3.3.4 | WP_028447505.1 or WP_034607704.1 | -
Oxygen Independent coproporphyrinogen-III oxidase | 2 S-Adenosyl-L-methionine + Coproporphyrinogen III => 2 CO2 + 2 5'-Deoxyadenosine + 2 L-Methionine + Protoporphyrinogen IX | cytosol | 1.3.99.22 | WP_028444451.1 or WP_084300565.1 | -
O-Phospho-4-hydroxy-L-threonine:2-oxoglutarate aminotransferase | L-Glutamate + 2-Oxo-3-hydroxy-4-phosphobutanoate <=> 2-Oxoglutarate + O-Phospho-4-hydroxy-L-threonine | cytosol | 2.6.1.52 | WP_028446459.1 | -
S-adenosylmethione:2-demthylmenaquinole methyltransferase (menaquinone 8) | 2-Demethylmenaquinol 8 + S-Adenosyl-L-methionine => S-Adenosyl-L-homocysteine + H+ + Menaquinol 8 | cytosol | 2.1.1.163 | WP_028447620.1 | -
4-amino-2-methyl-5-phosphomethylpyrimidine synthetase | 5-amino-1-(5-phospho-D-ribosyl)imidazole + H2O + NAD+ => 4-Amino-2-methyl-5-phosphomethylpyrimidine + 2 Formate + 3 H+ + NADH | cytosol | - | WP_028445775.1 | -
Phosphomethylpyrimidine kinase | 4-Amino-2-methyl-5-phosphomethylpyrimidine + ATP => 2-Methyl-4-amino-5-hydroxymethylpyrimidine diphosphate + ADP | cytosol | 2.7.4.7 | WP_028447500.1 or WP_028447501.1 | -
2-Methyl-4-amino-5-hydroxymethylpyrimidine diphosphatase | 2-Methyl-4-amino-5-hydroxymethylpyrimidine diphosphate + H2O => 4-Amino-2-methyl-5-phosphomethylpyrimidine + H+ + Phosphate | cytosol | - | WP_028446030.1 | -
Aspartate 1-decarboxylase | L-Aspartate + H+ => Beta-Alanine + CO2 | cytosol | 4.1.1.15 | WP_028448010.1 | -
Pantothenate synthase | Beta-Alanine + ATP + (R)-Pantoate => AMP + H+ + (R)-Pantothenate + Diphosphate | cytosol | 6.3.2.1 | WP_028444845.1 | -
Pantothenate kinase | ATP + (R)-Pantothenate => D-4'-Phosphopantothenate + ADP + H+ | cytosol | 2.7.1.33 | WP_028447737.1 | -
Phosphopantothenate-cysteine ligase | D-4'-Phosphopantothenate + CTP + L-Cysteine => N-((R)-4-Phosphopantothenoyl)-L-cysteine + CMP + H+ + Diphosphate | cytosol | 6.3.2.5 | WP_028446862.1 | -
Phosphopantothenoylcysteine decarboxylase | N-((R)-4-Phosphopantothenoyl)-L-cysteine + H+ => CO2 + Pantetheine 4'-phosphate | cytosol | 4.1.1.36 | WP_028446862.1 | -
Pantetheine-phosphate adenylyltransferase | ATP + H+ + Pantetheine 4'-phosphate => Dephospho-CoA + Diphosphate | cytosol | 2.7.7.3 | WP_028447595.1 | -
Dephospho-CoA kinase | ATP + Dephospho-CoA => ADP + CoA + H+ | cytosol | 2.7.1.24 | WP_028446059.1 | -
L-aspartate oxidase | L-Aspartate + Ubiquinone-8 => H+ + Iminoaspartate + Ubiquinol-8 | cytosol | - | WP_028445202.1 | -
L-aspartate oxidase | L-Aspartate + Fumarate => H+ + Iminoaspartate + Succinate | cytosol | 1.5.99 | WP_028445202.1 | -
L-aspartate oxidase | L-Aspartate + O2 => H+ + Hydrogen peroxide + Iminoaspartate | cytosol | 1.4.3.16 | WP_028445202.1 | -
Biotin synthase (ala-L producing) | L-Cysteine + Dethiobiotin => L-Alanine + Biotin + 2 H+ | cytosol | - | WP_051318820.1 | -
Biotin synthase | S-Adenosyl-L-methionine + Dethiobiotin + Sulfur => Biotin + 5'-Deoxyadenosine + H+ + L-Methionine | cytosol | 2.8.1.6 | WP_051318820.1 | -
Chorismate pyruvate lyase | Chorismate => 4-Hydroxybenzoate + Pyruvate | cytosol | 4.1.3.40 | WP_084299990.1 | -
Cyclic pyranopterin monophosphate synthase | GTP + H2O => Cyclic pyranopterin monophosphate + Diphosphate | cytosol | 4.1.99.18 | (WP_028444478.1 and WP_028444988.1) or (WP_028444988.1 and WP_028446978.1) | -
3,4-Dihydroxy-2-butanone-4-phosphate synthase | D-Ribulose 5-phosphate => 3,4-dihydroxy-2-butanone 4-phosphate + Formate + H+ | cytosol | 4.1.99.12 | WP_028444579.1 or WP_028447293.1 | -
Riboflavin synthase | 4-(1-D-Ribitylamino)-5-aminouracil + 3,4-dihydroxy-2-butanone 4-phosphate => 6,7-Dimethyl-8-(1-D-ribityl)lumazine + 2 H2O + Phosphate | cytosol | 2.5.1.78 | WP_028444577.1 or (WP_028444577.1 and WP_028444582.1) | -
Riboflavin synthase | 2 6,7-Dimethyl-8-(1-D-ribityl)lumazine => 4-(1-D-Ribitylamino)-5-aminouracil + Riboflavin | cytosol | 2.5.1.9 | WP_028444577.1 or WP_028444582.1 or (WP_028444577.1 and WP_028444582.1) | -
Riboflavin kinase | ATP + Riboflavin => ADP + FMN + H+ | cytosol | 2.7.1.26 | WP_028448080.1 or WP_034608192.1 | -
FMN adenylyltransferase | ATP + FMN + H+ => FAD + Diphosphate | cytosol | 2.7.7.2 | WP_028448080.1 | -
FMN reductase | FMN + H+ + NADH => Reduced FMN + NAD+ | cytosol | 1.5.1.42 | WP_028447425.1 | -
2,3-dihydroxybenzoylserine hydrolase | 2,3-dihydroxybenzoylserine + H2O => 2,3-Dihydroxybenzoate + L-Serine | cytosol | - | - | -
2,3-dihydro-2,3-dihydroxybenzoate dehydrogenase | 2,3-Dihydro-2,3-dihydroxybenzoate + NAD+ <=> 2,3-Dihydroxybenzoate + H+ + NADH | cytosol | 1.3.1.28 | WP_028446947.1 | -
2,3-dihydroxybenzoate adenylate synthase | 2,3-Dihydroxybenzoate + ATP + H+ => (2,3-Dihydroxybenzoyl)adenylate + Diphosphate | cytosol | 2.7.7.58 | WP_034607406.1 | -
Enterochelin synthase | 3 (2,3-Dihydroxybenzoyl)adenylate + 3 L-seryl-AMP => 6 AMP + Enterochelin + 9 H+ | cytosol | - | WP_051319010.1 | -
(L-seryl)adenylate synthase | ATP + H+ + L-Serine <=> Diphosphate + L-seryl-AMP | cytosol | - | WP_084300445.1 | -
2 3 dihydroxybenzoylserine hydrolase | 2,3-dihydroxybenzoylserine + H2O => 2,3-Dihydroxybenzoate + H+ + L-Serine | cytosol | - | - | -
Erythrose 4-phosphate dehydrogenase | D-Erythrose 4-phosphate + H2O + NAD+ <=> 4-Phospho-D-erythronate + 2 H+ + NADH | cytosol | 1.2.1.72 | - | -
Erythronate 4-phosphate (4per) dehydrogenase | 4-Phospho-D-erythronate + NAD+ <=> H+ + NADH + 2-Oxo-3-hydroxy-4-phosphobutanoate | cytosol | 1.1.1.290 | - | -
GDP diphosphokinase | ATP + GDP => AMP + H+ + Guanosine 3',5'-bis(diphosphate) | cytosol | 2.7.6.5 | WP_028447944.1 or WP_034607949.1 | -
Guanosine-3',5'-bis(diphosphate) 3'-diphosphatase | H2O + Guanosine 3',5'-bis(diphosphate) => GDP + Diphosphate | cytosol | 3.1.7.2 | WP_034607949.1 | -
Glutathione hydralase (periplasmic) | Reduced glutathione + H2O => Cys-Gly + L-Glutamate | periplasm | 3.4.19, 3.4.19.13 | - | -
GTP cyclohydrolase I | GTP + H2O => 2-Amino-4-hydroxy-6-(erythro-1,2,3-trihydroxypropyl)dihydropteridine triphosphate + Formate + H+ | cytosol | 3.5.4.16 | WP_028445405.1 or WP_028446154.1 | -
Dihydroneopterin triphosphate pyrophosphatase | 2-Amino-4-hydroxy-6-(erythro-1,2,3-trihydroxypropyl)dihydropteridine triphosphate + H2O => Dihydroneopterin monophosphate + H+ + Diphosphate | cytosol | 3.6.1.67 | WP_028444700.1 or WP_028445487.1 or WP_028447810.1 or WP_028447953.1 or WP_034605895.1 or WP_084300154.1 | -
Dihydroneopterin monophosphate dephosphorylase | Dihydroneopterin monophosphate + H2O => Dihydroneopterin + Phosphate | cytosol | 3.6.1.- | WP_028444700.1 or WP_028447810.1 or WP_028447953.1 or WP_084300154.1 | -
Dihydroneopterin aldolase reversible | Dihydroneopterin <=> 6-hydroxymethyl dihydropterin + Glycolaldehyde | cytosol | 4.1.2.25 | WP_028444531.1 | -
6-hydroxymethyl-dihydropterin pyrophosphokinase | 6-hydroxymethyl dihydropterin + ATP => 6-hydroxymethyl-dihydropterin pyrophosphate + AMP + H+ | cytosol | 2.7.6.3 | WP_028444840.1 | -
GTP cyclohydrolase II (25drapp) | GTP + 3 H2O => 2,5-Diamino-6-(ribosylamino)-4-(3H)-pyrimidinone 5'-phosphate + Formate + 2 H+ + Diphosphate | cytosol | 3.5.4.25 | WP_028444579.1 | -
Diaminohydroxyphosphoribosylaminopryrimidine deaminase (25drapp) | 2,5-Diamino-6-(ribosylamino)-4-(3H)-pyrimidinone 5'-phosphate + H+ + H2O => 5-Amino-6-(5'-phosphoribosylamino)uracil + Ammonium | cytosol | 3.5.4.26 | WP_028444584.1 | -
5-amino-6-(5-phosphoribosylamino)uracil reductase | 5-Amino-6-(5'-phosphoribosylamino)uracil + H+ + NADPH => 5-Amino-6-(5'-phosphoribitylamino)uracil + NADP+ | cytosol | 1.1.1.193 | WP_028444584.1 | -
Pyrimidine phosphatase | 5-Amino-6-(5'-phosphoribitylamino)uracil + H2O => 4-(1-D-Ribitylamino)-5-aminouracil + Phosphate | cytosol | 3.1.3.- | WP_028445560.1 | -
GTP diphosphokinase | ATP + GTP => AMP + Guanosine 3'-diphosphate 5'-triphosphate + H+ | cytosol | 2.7.6.5 | WP_028447944.1 or WP_051319361.1 | -
Guanosine 3'-diphosphate 5'-triphosphate 3'-diphosphatase | Guanosine 3'-diphosphate 5'-triphosphate + H2O => GTP + Diphosphate | cytosol | 3.1.7.2 | WP_034607949.1 | -
Guanosine-5'-triphosphate,3'-diphosphate diphosphatase | Guanosine 3'-diphosphate 5'-triphosphate + H2O => H+ + Phosphate + Guanosine 3',5'-bis(diphosphate) | cytosol | 3.6.1.40 | WP_028445558.1 | -
Hydroxymethylpyrimidine kinase (ATP) | 4-Amino-5-hydroxymethyl-2-methylpyrimidine + ATP => 4-Amino-2-methyl-5-phosphomethylpyrimidine + ADP + H+ | cytosol | 2.7.1.49 | WP_028447500.1 or WP_028447501.1 | -
Isochorismate synthase | Chorismate <=> Isochorismate | cytosol | 5.4.4.2 | WP_028446950.1 | -
Isochorismatase | H2O + Isochorismate => 2,3-Dihydro-2,3-dihydroxybenzoate + Pyruvate | cytosol | 3.3.2.1 | WP_034607538.1 | -
Lipoyl(octanoyl) transferase | H+ + Octanoyl-ACP (n-C8:0ACP) => Acyl carrier protein + Octanoate (protein bound) | cytosol | - | WP_028445493.1 | -
3-methyl-2-oxobutanoate hydroxymethyltransferase | 3-Methyl-2-oxobutanoate + H2O + 5,10-Methylenetetrahydrofolate => 2-Dehydropantoate + 5,6,7,8-Tetrahydrofolate | cytosol | 2.1.2.11 | WP_028444843.1 | -
2-dehydropantoate 2-reductase | 2-Dehydropantoate + H+ + NADPH => NADP+ + (R)-Pantoate | cytosol | 1.1.1.169 | - | -
NAD diphosphatase | H2O + NAD+ => AMP + 2 H+ + NMN | cytosol | 3.6.1.9 | WP_028446854.1 or WP_084300422.1 | -
Nicotinamide-nucleotide adenylyltransferase | ATP + H+ + NMN => NAD+ + Diphosphate | cytosol | 2.7.7.18 | WP_034606100.1 or WP_084300074.1 or WP_084300261.1 | -
NAD kinase | ATP + NAD+ => ADP + H+ + NADP+ | cytosol | 2.7.1.23 | WP_028446712.1 | -
NAD synthase (nh3) | ATP + Deamino-NAD+ + Ammonium => AMP + H+ + NAD+ + Diphosphate | cytosol | 6.3.1.5 | WP_028447859.1 | -
Nicotinamidase | H2O + Nicotinamide => Nicotinate + Ammonium | cytosol | 3.5.1.19 | WP_028445054.1 or WP_028446306.1 | -
Naphthoate synthase | O-Succinylbenzoyl-CoA => CoA + 1,4-Dihydroxy-2-naphthoate | cytosol | 4.1.3.36 | - | -
Ribosylnicotinamide kinase | ATP + N Ribosylnicotinamide C11H15N2O5 => ADP + H+ + NMN | cytosol | 2.7.1.22 | WP_028446309.1 | -
Tyrosine lyase | S-Adenosyl-L-methionine + NADPH + L-Tyrosine => P-Cresol + 5'-Deoxyadenosine + Dehydroglycine + H+ + L-Methionine + NADP+ | cytosol | 4.1.99.19 | WP_028447740.1 | -